MapMan bin: Multi-process regulation > phosphatidylinositol and inositol phosphate system > biosynthesis > lyso-phosphatidylinositol acyltransferase (LPIAT)
Species: Vanilla planifolia
Database: MapMan bin assignment (PLAZA 5.0)
Identifier: 27.5.1.2
Parent bin: Multi-process regulation > phosphatidylinositol and inositol phosphate system > biosynthesis

Genes assigned to this bin (1):
- HPP92_011845
